glycine biosynthesis

Organism: Helianthus annuus
Source: SunflowerCyc enzyme list, placed on PMN pathways by enzyme name (computationally predicted pathway/genome database)

Steps:
1. L-glutamate + glyoxylate <=> 2-oxoglutarate + glycine (EC 2.6.1.4; GLYCINE-AMINOTRANSFERASE-RXN)
   enzyme: glycine transaminase, encoded by HanXRQChr12g0381201, HanXRQChr08g0208091
2. glyoxylate + L-serine <=> glycine + hydroxypyruvate (EC 2.6.1.45; SERINE-GLYOXYLATE-AMINOTRANSFERASE-RXN)
   enzyme: serine-glyoxylate aminotransferase, encoded by HanXRQChr12g0381201
3. L-threonine <=> glycine + acetaldehyde (EC 4.1.2.48, 4.1.2.5; THREONINE-ALDOLASE-RXN)
   enzyme: threonine aldolase, encoded by HanXRQChr07g0194851, HanXRQChr14g0455221
4. L-serine + a tetrahydrofolate <=> glycine + a 5,10-methylenetetrahydrofolate + H2O (EC 2.1.2.1; GLYOHMETRANS-RXN)
   enzyme: 5,10-methylenetetrahydrofolate:glycine hydroxymethyltransferase, encoded by HanXRQChr16g0511981, HanXRQChr05g0163671, HanXRQChr14g0436381, HanXRQChr14g0455201, HanXRQChr01g0002211, HanXRQChr17g0548331, HanXRQChr06g0181221, HanXRQChr15g0485781, HanXRQChr15g0475391, HanXRQChr11g0324441, HanXRQChr10g0298111

Genes (15): HanXRQChr12g0381201, HanXRQChr08g0208091, HanXRQChr07g0194851, HanXRQChr14g0455221, HanXRQChr16g0511981, HanXRQChr05g0163671, HanXRQChr14g0436381, HanXRQChr14g0455201, HanXRQChr01g0002211, HanXRQChr17g0548331, HanXRQChr06g0181221, HanXRQChr15g0485781, HanXRQChr15g0475391, HanXRQChr11g0324441, HanXRQChr10g0298111

Identifier: GLYSYN2-PWY
Pathway class: Glycine Biosynthesis
Linked pathways: L-threonine -> L-threonine biosynthesis; L-serine -> L-serine biosynthesis I
Evidence in the reference record: computational

Summary (from the reference record of this pathway):
In plants, glycine can be generated from at least three routes. One involves serine hydroxymethyltransferase. Serine hydroxymethyltransferase catalyzes a reversible reaction, the interconversion of serine and glycine. The reaction equilibrium slightly favors glycine production. In leaves, during photorespiration when the high concentration of glycine is produced, the reaction is driven towards serine biosynthesis. In roots and other non-photorespiratory tissues, the enzyme more likely contributes to glycine biosynthesis. The Arabidopsis genome has at least five predicted serine hydroxymethyltransferase genes. Two of them have mitochondrial targeting signals, and the other three don't have any organelle targeting signals and probably cytosolic[PMID 10806255]. However, their molecular functions and in vivo roles remain to be characterized. Another route of glycine biosynthesis is via threonine aldolase, which converts threonine to glycine and acetaldehyde. There are two genes in Arabidopsis encoding functional threonine aldolase. Knock-out mutants of THA1 have a 50-fold buildup of threonine and a 50% decrease of glycine content in seedlings. Knock-out mutants of THA2 is lethal. The THA2 mutant can be rescued by overproduction of threonine deaminase, another route of threonine degradation, indicating that over-accumulation of threonine rather than the decrease of glycine causes the lethal phenotype. It also indicates that glycine production via the threonine aldolase route is not essential in Arabidopsis[PMID 17172352]. Glycine can also be produced from glyoxylate by glyoxylate aminotransferase. There are at least two distinct types of glyoxylate aminotransferase activities in plants. One has primarily serine:glyoxylate aminotransferase activity, the other exhibits primarily glutamate:glyoxylate aminotransferase activity. In Arabidopsis, a single gene, AGT1, encodes the former enzyme, whereas two genes AOAT1 (GGAT1) and AOAT2 (GGAT2) are responsible for the later enzyme activity. Mutations of AGT1 or AOAT1 indicate that both genes are important for photorespiration in the peroxisome[PMID 11309139, 12631323].
